MapMan bin: Lipid metabolism > lipid A biosynthesis > UDP-3-O-(3-hydroxymyristoyl)glucosamine N-acyltransferase (LpxD)
Species: Avicennia marina
Database: MapMan bin assignment (PLAZA 5.0)
Identifier: 5.6.3
Parent bin: Lipid metabolism > lipid A biosynthesis

Genes assigned to this bin (1):
- MSTRG.16127
